A KEGG organism pathway
Organism: Huiozyma naganishii (Eukaryotes > Fungi > Ascomycetes > Saccharomycetes)
Projected from a reference pathway through KEGG orthologs, so not all of it need apply to this organism.

Reactions
  3-Hydroxyanthranilate => Cinnavalininate. 2 3-Hydroxyanthranilate + 4 Oxygen <=> Cinnavalininate + 2 Superoxide + 2 Hydrogen peroxide + 2 H+ (R02670, EC 1.11.1.6). Catalysed by catalase: KNAG0A04000 (KNAG_0A04000).
  Indole-3-acetaldehyde => Indole-3-acetate. Indole-3-acetaldehyde + NAD+ + H2O <=> Indole-3-acetate + NADH + H+ (R02678, EC 1.2.1.3). Catalysed by aldehyde dehydrogenase (NAD+): KNAG0A02070 (KNAG_0A02070), KNAG0E00120 (KNAG_0E00120), KNAG0E02350 (KNAG_0E02350), KNAG0I00770 (KNAG_0I00770), KNAG0L01660 (KNAG_0L01660).
  (Indol-3-yl)acetamide => Indole-3-acetate. (Indol-3-yl)acetamide + H2O <=> Indole-3-acetate + Ammonia (R03096, EC 3.5.1.4). Catalysed by amidase: KNAG0A04140 (KNAG_0A04140), KNAG0B06280 (KNAG_0B06280).
  L-Kynurenine => 4-(2-Aminophenyl)-2,4-dioxobutanoate. L-Kynurenine + 2-Oxoglutarate <=> 4-(2-Aminophenyl)-2,4-dioxobutanoate + L-Glutamate (R01956, EC 2.6.1.7). Catalysed by kynurenine aminotransferase: KNAG0B05320 (KNAG_0B05320).
  3-Hydroxy-L-kynurenine => 4-(2-Amino-3-hydroxyphenyl)-2,4-dioxobutanoate. 3-Hydroxy-L-kynurenine + 2-Oxoglutarate <=> 4-(2-Amino-3-hydroxyphenyl)-2,4-dioxobutanoate + L-Glutamate (R04171, EC 2.6.1.7). Catalysed by kynurenine aminotransferase: KNAG0B05320.
  2-Oxoadipate => Glutaryl-CoA. 2-Oxoadipate + CoA + NAD+ <=> Glutaryl-CoA + CO2 + NADH + H+ (R01933, EC 1.2.1.-). Catalysed by dihydrolipoyl dehydrogenase: KNAG0L00360 (KNAG_0L00360); 2-oxoglutarate dehydrogenase E2 component (dihydrolipoamide succinyltransferase): KNAG0A05140 (KNAG_0A05140).
  Acetoacetyl-CoA => Acetyl-CoA. 2 Acetyl-CoA <=> CoA + Acetoacetyl-CoA (R00238, EC 2.3.1.9). Catalysed by acetyl-CoA C-acetyltransferase: KNAG0A02340 (KNAG_0A02340).
  5-Hydroxyindoleacetaldehyde => 5-Hydroxyindoleacetate. 5-Hydroxyindoleacetaldehyde + NAD+ + H2O <=> 5-Hydroxyindoleacetate + H+ + NADH (R04903, EC 1.2.1.3). Catalysed by aldehyde dehydrogenase (NAD+): KNAG0A02070, KNAG0E00120, KNAG0E02350, KNAG0I00770, KNAG0L01660.

Other genes on the map
  KNAG0B00660 (KNAG_0B00660): hypothetical protein [K00838; EC 2.6.1.57, 2.6.1.39, 2.6.1.27, 2.6.1.5]

This pathway is Tryptophan metabolism - Huiozyma naganishii.
KEGG pathway kng00380
Class: Metabolism > Amino acid metabolism
